Organism: Haematobacter genomosp. 1. Proteins placed by automatic annotation (unreviewed entries).

Member: molybdopterin synthase (EC 2.8.1.12). Genes: CDV49_12945 (A0A212AA97)
  2 [molybdopterin-synthase sulfur-carrier protein]-C-terminal-Gly-aminoethanethioate + cyclic pyranopterin phosphate + H2O = molybdopterin + 2 [molybdopterin-synthase sulfur-carrier protein]-C-terminal Gly-Gly + 2 H(+) [RHEA:26333]
Member: molybdopterin molybdotransferase (EC 2.10.1.1). Genes: CDV49_07955 (A0A212ADD4), CDV49_02475 (A0A212AFG4)
  adenylyl-molybdopterin + molybdate = Mo-molybdopterin + AMP + H(+) [RHEA:35047]
Member: GTP 3',8-cyclase (EC 4.1.99.22). Genes: moaA (CDV49_16230, A0A212A896)
  GTP + AH2 + S-adenosyl-L-methionine = (8S)-3',8-cyclo-7,8-dihydroguanosine 5'-triphosphate + 5'-deoxyadenosine + L-methionine + A + H(+) [RHEA:49576]
Member: cyclic pyranopterin monophosphate synthase (EC 4.6.1.17). Genes: moaC (CDV49_07960, A0A212ADD6)
  (8S)-3',8-cyclo-7,8-dihydroguanosine 5'-triphosphate = cyclic pyranopterin phosphate + diphosphate [RHEA:49580]
Other members. Genes: moaB (CDV49_15430, A0A212A935)

Pathway: molybdopterin biosynthesis (cofactor biosynthesis) in Haematobacter genomosp. 1.
